Pathway: Streptomycin biosynthesis - Peribacillus psychrosaccharolyticus
KEGG pathway ppsr00521
Organism: Peribacillus psychrosaccharolyticus (Prokaryotes > Bacteria > Bacilli > Peribacillus)
Projected from a reference pathway through KEGG orthologs, so not all of it need apply to this organism.
Class: Metabolism > Biosynthesis of other secondary metabolites

Streptomycin is an aminocyclitol-aminoglycoside antibiotic produced by Streptomyces griseus. Streptomycin consists of aminocyclitol (streptidine), 6-deoxyhexose (streptose), and N-methyl-L-glucosamine moieties, which are formed by independent biosynthetic pathways. All of the moieties are derived from D-glucose. The streptidine moiety is synthesized via myo-inositol, which is then oxidized at C-1 and transaminated to give scyllo-inosamine. After phosphorylation, the compound is transamidinated by arginine. The same procedure is repeated at the C-3 position. The streptose moiety is made from D-glucose via a dTDP-glucose pathway. The exact biosynthetic route for the N-methyl-L-glucosamine moiety is unknown, though the biosynthetic gene cluster have been proposed.

## dTDP-L-Rha biosynthesis, Glc-1P => dTDP-L-Rha (module M00793, complete in this genome)
1. D-Glucose 1-phosphate => dTDP-glucose. dTTP + D-Glucose 1-phosphate <=> Diphosphate + dTDP-glucose (R02328, EC 2.7.7.24). Catalysed by glucose-1-phosphate thymidylyltransferase: rfbA (I6J18_08380).
2. dTDP-glucose => dTDP-4-oxo-6-deoxy-D-glucose. dTDP-glucose <=> dTDP-4-oxo-6-deoxy-D-glucose + H2O (R06513, EC 4.2.1.46). Catalysed by dTDP-glucose 4,6-dehydratase: rfbB (I6J18_08395).
3. dTDP-4-oxo-6-deoxy-D-glucose <=> dTDP-4-dehydro-beta-L-rhamnose (R06514, EC 5.1.3.13). Catalysed by dTDP-4-dehydrorhamnose 3,5-epimerase: rfbC (I6J18_08385).
4. dTDP-4-dehydro-beta-L-rhamnose => dTDP-L-rhamnose. dTDP-L-rhamnose + NADP+ <=> dTDP-4-dehydro-beta-L-rhamnose + NADPH + H+ (R02777, EC 1.1.1.133). Catalysed by dTDP-4-dehydrorhamnose reductase: rfbD (I6J18_08390).

## Further reactions
* D-Glucose 1-phosphate <=> D-Glucose 6-phosphate (R08639, EC 5.4.2.2). Catalysed by phosphoglucomutase: I6J18_10455.
* 1D-myo-Inositol 3-phosphate => myo-Inositol. 1D-myo-Inositol 3-phosphate + H2O <=> myo-Inositol + Orthophosphate (R01187, EC 3.1.3.25). Catalysed by myo-inositol-1(or 4)-monophosphatase: I6J18_07380.
* myo-Inositol => 2,4,6/3,5-Pentahydroxycyclohexanone. myo-Inositol + NAD+ <=> 2,4,6/3,5-Pentahydroxycyclohexanone + NADH + H+ (R01183, EC 1.1.1.18). Catalysed by myo-inositol 2-dehydrogenase / D-chiro-inositol 1-dehydrogenase: I6J18_08970.
* D-Glucose => D-Glucose 6-phosphate. ATP + D-Glucose <=> ADP + D-Glucose 6-phosphate (R00299, EC 2.7.1.2). Catalysed by glucokinase: I6J18_19805, I6J18_20640.

## Modules complete in this genome
* dTDP-L-Rha biosynthesis, Glc-1P => dTDP-L-Rha (M00793)
